A KEGG organism pathway
Organism: Fictibacillus phosphorivorans (Prokaryotes > Bacteria > Bacilli > Fictibacillus)
Projected from a reference pathway through KEGG orthologs, so not all of it need apply to this organism.

## Reactions
Chloroacetaldehyde => Chloroacetic acid. Chloroacetaldehyde + NAD+ + H2O <=> Chloroacetic acid + NADH + H+ (R05286, EC 1.2.1.3). Catalysed by aldehyde dehydrogenase (NAD+): ABE65_003495, ABE65_003805, ABE65_009985.
Chloroacetic acid => Glycolate. Chloroacetic acid + H2O <=> Glycolate + Hydrochloric acid (R05287, EC 3.8.1.2). Catalysed by 2-haloacid dehalogenase: ABE65_006325.
trans-3-Chloroallyl aldehyde => trans-3-Chloroacrylic acid. trans-3-Chloroallyl aldehyde + H2O <=> trans-3-Chloroacrylic acid + 2 H+ (R05237, EC 1.2.1.3). Catalysed by aldehyde dehydrogenase (NAD+): ABE65_003495, ABE65_003805, ABE65_009985.
cis-3-Chloroallyl aldehyde => cis-3-Chloroacrylic acid. cis-3-Chloroallyl aldehyde + H2O <=> cis-3-Chloroacrylic acid + 2 H+ (R05238, EC 1.2.1.3). Catalysed by aldehyde dehydrogenase (NAD+): ABE65_003495, ABE65_003805, ABE65_009985.

The pathway described above: Chloroalkane and chloroalkene degradation - Fictibacillus phosphorivorans
KEGG pathway fpn00625
Class: Metabolism > Xenobiotics biodegradation and metabolism
